# Steroid biosynthesis - Coccidioides posadasii
KEGG pathway cpw00100
Organism: Coccidioides posadasii (Eukaryotes > Fungi > Ascomycetes > Eurotiomycetes)
The steps and any description are KEGG's general ones. This genome's genes are matched to them by orthology.
Class: Metabolism > Lipid metabolism

## Ergocalciferol biosynthesis, FPP => ergosterol/ergocalciferol (module M00102, partly present)
1) trans,trans-Farnesyl diphosphate => Presqualene diphosphate. 2 trans,trans-Farnesyl diphosphate <=> Diphosphate + Presqualene diphosphate (R00702, EC 2.5.1.21). Catalysed by farnesyl-diphosphate farnesyltransferase: CPC735_021300, CPC735_070290.
2) Presqualene diphosphate => Squalene. Presqualene diphosphate + NADPH + H+ <=> Diphosphate + Squalene + NADP+ (R02872, EC 2.5.1.21). Catalysed by farnesyl-diphosphate farnesyltransferase: CPC735_021300, CPC735_070290.
3) Squalene => (S)-2,3-Epoxysqualene. Squalene + Oxygen + [Reduced NADPH---hemoprotein reductase] <=> (S)-2,3-Epoxysqualene + [Oxidized NADPH---hemoprotein reductase] + H2O (R02874, EC 1.14.14.17). Catalysed by squalene monooxygenase: CPC735_027040.
4) (S)-2,3-Epoxysqualene <=> Lanosterol (R03199, EC 5.4.99.7). Catalysed by lanosterol synthase: CPC735_031030, CPC735_036410.
5) Lanosterol => 4,4-Dimethyl-5alpha-cholesta-8,14,24-trien-3beta-ol. Lanosterol + 3 [Reduced NADPH---hemoprotein reductase] + 3 Oxygen <=> 4,4-Dimethyl-5alpha-cholesta-8,14,24-trien-3beta-ol + Formate + 3 [Oxidized NADPH---hemoprotein reductase] + 4 H2O (R05640, EC 1.14.14.154). Catalysed by sterol 14alpha-demethylase: CPC735_056710, CPC735_044410.
6) 4,4-Dimethyl-5alpha-cholesta-8,14,24-trien-3beta-ol => 14-Demethyllanosterol. 14-Demethyllanosterol + NADP+ <=> 4,4-Dimethyl-5alpha-cholesta-8,14,24-trien-3beta-ol + NADPH + H+ (R05639, EC 1.3.1.70). Catalysed by Delta14-sterol reductase: CPC735_004500, CPC735_038000.
7) 14-Demethyllanosterol => 4alpha-Methylzymosterol-4-carboxylate. 14-Demethyllanosterol + 6 Ferrocytochrome b5 + 3 Oxygen + 6 H+ <=> 4alpha-Methylzymosterol-4-carboxylate + 6 Ferricytochrome b5 + 4 H2O (R07509, EC 1.14.18.9). Catalysed by methylsterol monooxygenase: CPC735_061710.
8) 4alpha-Methylzymosterol-4-carboxylate => 3-Keto-4-methylzymosterol. 4alpha-Methylzymosterol-4-carboxylate + NADP+ <=> 3-Keto-4-methylzymosterol + NADPH + H+ + CO2 (R07494, EC 1.1.1.170). Catalysed by sterol-4alpha-carboxylate 3-dehydrogenase (decarboxylating): CPC735_040060.
9) 3-Keto-4-methylzymosterol => 4alpha-Methylzymosterol. 3-Keto-4-methylzymosterol + NADPH + H+ <=> 4alpha-Methylzymosterol + NADP+ (R07495, EC 1.1.1.270). Catalysed by 3-keto steroid reductase: CPC735_048910.
10) 4alpha-Methylzymosterol => 4alpha-Carboxy-5alpha-cholesta-8,24-dien-3beta-ol. 4alpha-Methylzymosterol + 6 Ferrocytochrome b5 + 3 Oxygen + 6 H+ <=> 4alpha-Carboxy-5alpha-cholesta-8,24-dien-3beta-ol + 6 Ferricytochrome b5 + 4 H2O (R12403, EC 1.14.18.9). Catalysed by methylsterol monooxygenase: CPC735_061710.
11) 4alpha-Carboxy-5alpha-cholesta-8,24-dien-3beta-ol => Zymosterone. 4alpha-Carboxy-5alpha-cholesta-8,24-dien-3beta-ol + NADP+ <=> Zymosterone + NADPH + H+ + CO2 (R12404, EC 1.1.1.170). Catalysed by sterol-4alpha-carboxylate 3-dehydrogenase (decarboxylating): CPC735_040060.
12) Zymosterone => Zymosterol. Zymosterone + NADPH + H+ <=> Zymosterol + NADP+ (R12405, EC 1.1.1.270). Catalysed by 3-keto steroid reductase: CPC735_048910.
13) Zymosterol => Fecosterol. S-Adenosyl-L-methionine + Zymosterol <=> S-Adenosyl-L-homocysteine + Fecosterol (R04427, EC 2.1.1.41). Catalysed by sterol 24-C-methyltransferase: CPC735_061140.
14) Fecosterol => Episterol. Reaction R07497. No gene is listed for this step.
15) Episterol => 5-Dehydroepisterol. Episterol + 2 Ferrocytochrome b5 + Oxygen + 2 H+ <=> 5-Dehydroepisterol + 2 Ferricytochrome b5 + 2 H2O (R07491, EC 1.14.19.20). Catalysed by Delta7-sterol 5-desaturase: CPC735_037410, CPC735_012260.
16) 5-Dehydroepisterol => Ergosta-5,7,22,24(28)-tetraen-3beta-ol. 5-Dehydroepisterol + NADPH + H+ + Oxygen <=> Ergosta-5,7,22,24(28)-tetraen-3beta-ol + NADP+ + 2 H2O (R07506, EC 1.14.19.41). Catalysed by sterol 22-desaturase: CPC735_068810.
17) Ergosta-5,7,22,24(28)-tetraen-3beta-ol => Ergosterol. Ergosterol + NADP+ <=> Ergosta-5,7,22,24(28)-tetraen-3beta-ol + NADPH + H+ (R05641, EC 1.3.1.71). Catalysed by Delta24(24(1))-sterol reductase: CPC735_040900, CPC735_036310.
18) Ergosterol => Vitamin D2. Ergosterol + hn <=> Vitamin D2 (R03677). Non-enzymatic.

## Cholesterol biosynthesis, FPP => cholesterol (module M00101, partly present)
1) trans,trans-Farnesyl diphosphate => Presqualene diphosphate. Reaction R00702 (CPC735_021300, CPC735_070290), as in step 1 of module M00102.
2) Presqualene diphosphate => Squalene. Reaction R02872 (CPC735_021300, CPC735_070290), as in step 2 of module M00102.
3) Squalene => (S)-2,3-Epoxysqualene. Reaction R02874 (CPC735_027040), as in step 3 of module M00102.
4) (S)-2,3-Epoxysqualene => Lanosterol. Reaction R03199 (CPC735_031030, CPC735_036410), as in step 4 of module M00102.
5) Lanosterol => 4,4-Dimethyl-5alpha-cholesta-8,14,24-trien-3beta-ol. Reaction R05640 (CPC735_056710, CPC735_044410), as in step 5 of module M00102.
6) 4,4-Dimethyl-5alpha-cholesta-8,14,24-trien-3beta-ol => 14-Demethyllanosterol. Reaction R05639 (CPC735_004500, CPC735_038000), as in step 6 of module M00102.
7) 14-Demethyllanosterol => 4alpha-Methylzymosterol-4-carboxylate. Reaction R07509 (CPC735_061710), as in step 7 of module M00102.
8) 4alpha-Methylzymosterol-4-carboxylate => 3-Keto-4-methylzymosterol. Reaction R07494 (CPC735_040060), as in step 8 of module M00102.
9) 3-Keto-4-methylzymosterol => 4alpha-Methylzymosterol. Reaction R07495 (CPC735_048910), as in step 9 of module M00102.
10) 4alpha-Methylzymosterol => 4alpha-Carboxy-5alpha-cholesta-8,24-dien-3beta-ol. Reaction R12403 (CPC735_061710), as in step 10 of module M00102.
11) 4alpha-Carboxy-5alpha-cholesta-8,24-dien-3beta-ol => Zymosterone. Reaction R12404 (CPC735_040060), as in step 11 of module M00102.
12) Zymosterone => Zymosterol. Reaction R12405 (CPC735_048910), as in step 12 of module M00102.
13) Zymosterol <=> 5alpha-Cholest-8-en-3beta-ol. Zymosterol + NADPH + H+ <=> 5alpha-Cholest-8-en-3beta-ol + NADP+ (R07498, EC 1.3.1.72). Catalysed by Delta24-sterol reductase: CPC735_046090.
14) 5alpha-Cholest-8-en-3beta-ol => Lathosterol. Lathosterol <=> 5alpha-Cholest-8-en-3beta-ol (R03353, EC 5.3.3.5). Catalysed by cholestenol Delta-isomerase: CPC735_009450.
15) Lathosterol => 7-Dehydrocholesterol. Lathosterol + 2 Ferrocytochrome b5 + Oxygen + 2 H+ <=> 7-Dehydrocholesterol + 2 Ferricytochrome b5 + 2 H2O (R07215, EC 1.14.19.20). Catalysed by Delta7-sterol 5-desaturase: CPC735_037410, CPC735_012260.
16) 7-Dehydrocholesterol => Cholesterol. Reaction R01451 or R01456. No gene is listed for this step.

## Further reactions
Cycloartenol => 24-Methylidenecycloartanol. Cycloartenol + S-Adenosyl-L-methionine <=> 24-Methylidenecycloartanol + S-Adenosyl-L-homocysteine (R07481, EC 2.1.1.41). Catalysed by sterol 24-C-methyltransferase: CPC735_061140.
Obtusifoliol => 4alpha-Methyl-5alpha-ergosta-8,14,24(28)-trien-3beta-ol. Obtusifoliol + 3 [Reduced NADPH---hemoprotein reductase] + 3 Oxygen <=> 4alpha-Methyl-5alpha-ergosta-8,14,24(28)-trien-3beta-ol + Formate + 3 [Oxidized NADPH---hemoprotein reductase] + 4 H2O (R05731, EC 1.14.14.154). Catalysed by sterol 14alpha-demethylase: CPC735_056710, CPC735_044410.
4alpha-Methyl-5alpha-ergosta-8,14,24(28)-trien-3beta-ol => 4alpha-Methylfecosterol. 4alpha-Methyl-5alpha-ergosta-8,14,24(28)-trien-3beta-ol + NADPH + H+ <=> 4alpha-Methylfecosterol + NADP+ (R07483, EC 1.3.1.70). Catalysed by Delta14-sterol reductase: CPC735_004500, CPC735_038000.
4alpha-Methylfecosterol <=> 24-Methylenelophenol (R07484, EC 5.3.3.5). Catalysed by cholestenol Delta-isomerase: CPC735_009450.
Delta7-Avenasterol => 5-Dehydroavenasterol. Delta7-Avenasterol + 2 Ferrocytochrome b5 + Oxygen + 2 H+ <=> 5-Dehydroavenasterol + 2 Ferricytochrome b5 + 2 H2O (R07486, EC 1.14.19.20). Catalysed by Delta7-sterol 5-desaturase: CPC735_037410, CPC735_012260.
Isofucosterol => beta-Sitosterol. Isofucosterol + NADPH + H+ <=> beta-Sitosterol + NADP+ (R07488, EC 1.3.1.-). Catalysed by Delta24-sterol reductase: CPC735_046090.
24-Methylenecholesterol => Campesterol. 24-Methylenecholesterol + NADPH + H+ <=> Campesterol + NADP+ (R07493, EC 1.3.1.-). Catalysed by Delta24-sterol reductase: CPC735_046090.
Episterol => 5,7,24(28)-Ergostatrienol. Episterol + 2 Ferrocytochrome b5 + Oxygen + 2 H+ <=> 5,7,24(28)-Ergostatrienol + 2 Ferricytochrome b5 + 2 H2O (R07505). Catalysed by Delta7-sterol 5-desaturase: CPC735_037410, CPC735_012260.
24-Methylenecholesterol => 24-epi-Campesterol. 24-Methylenecholesterol + NADPH + H+ <=> 24-epi-Campesterol + NADP+ (R11096, EC 1.3.1.-). Catalysed by Delta24-sterol reductase: CPC735_046090.
Lanosterol <=> 24,25-Dihydrolanosterol. Lanosterol + NADPH + H+ <=> 24,25-Dihydrolanosterol + NADP+ (R03689, EC 1.3.1.72). Catalysed by Delta24-sterol reductase: CPC735_046090.
Lanosterol => 4,4-Dimethyl-5alpha-cholesta-8,14,24-trien-3beta-ol. Lanosterol + 6 Reduced ferredoxin + 6 H+ + 3 Oxygen <=> 4,4-Dimethyl-5alpha-cholesta-8,14,24-trien-3beta-ol + Formate + 6 Oxidized ferredoxin + 4 H2O (R12323, EC 1.14.15.36). Catalysed by sterol 14alpha-demethylase: CPC735_056710, CPC735_044410.
14-Demethyllanosterol <=> 4,4-Dimethyl-5alpha-cholesta-8-en-3beta-ol. 14-Demethyllanosterol + NADPH + H+ <=> 4,4-Dimethyl-5alpha-cholesta-8-en-3beta-ol + NADP+ (R07499, EC 1.3.1.72). Catalysed by Delta24-sterol reductase: CPC735_046090.
Zymosterol <=> 5alpha-Cholesta-7,24-dien-3beta-ol (R04804, EC 5.3.3.5). Catalysed by cholestenol Delta-isomerase: CPC735_009450.
7-Dehydrodesmosterol <=> 7-Dehydrocholesterol. 7-Dehydrodesmosterol + NADPH + H+ <=> 7-Dehydrocholesterol + NADP+ (R07507, EC 1.3.1.72). Catalysed by Delta24-sterol reductase: CPC735_046090.
Lathosterol <=> 5alpha-Cholesta-7,24-dien-3beta-ol. Lathosterol + NADP+ <=> 5alpha-Cholesta-7,24-dien-3beta-ol + NADPH + H+ (R05703, EC 1.3.1.72). Catalysed by Delta24-sterol reductase: CPC735_046090.
Cholesterol <=> Desmosterol. Cholesterol + NADP+ <=> Desmosterol + H+ + NADPH (R01457, EC 1.3.1.72). Catalysed by Delta24-sterol reductase: CPC735_046090.
Cholesterol <=> Cholesterol ester. Acyl-CoA + Cholesterol <=> CoA + Cholesterol ester (R01461, EC 2.3.1.26). Catalysed by sterol O-acyltransferase: CPC735_004930.
Cholesterol ester => Cholesterol. Cholesterol ester + H2O <=> Cholesterol + Fatty acid (R01462, EC 3.1.1.13). Catalysed by lysosomal acid lipase/cholesteryl ester hydrolase: CPC735_031640; TAG lipase / steryl ester hydrolase / phospholipase A2 / LPA acyltransferase: CPC735_063630.
